A KEGG organism pathway
Organism: Luteibacter anthropi (Prokaryotes > Bacteria > other Gammaproteobacteria > Luteibacter)
Derived from the reference map by orthology, which does not show that the pathway is active here.

## Reactions
Geranylgeranyl diphosphate => Prephytoene diphosphate. 2 Geranylgeranyl diphosphate <=> Diphosphate + Prephytoene diphosphate (R02065, EC 2.5.1.32). Catalysed by 15-cis-phytoene synthase: KR767_14395.
Prephytoene diphosphate => 15-cis-Phytoene. Prephytoene diphosphate <=> Diphosphate + 15-cis-Phytoene (R04218, EC 2.5.1.32). Catalysed by 15-cis-phytoene synthase: KR767_14395.
Prephytoene diphosphate => 15-cis-Phytoene. Prephytoene diphosphate <=> all-trans-Phytoene + Diphosphate (R07270, EC 2.5.1.32). Catalysed by 15-cis-phytoene synthase: KR767_14395.

The pathway described above: Carotenoid biosynthesis - Luteibacter anthropi
KEGG pathway lanh00906
Class: Metabolism > Metabolism of terpenoids and polyketides
